Methane metabolism - Paenibacillus peoriae
KEGG pathway ppeo00680
Organism: Paenibacillus peoriae (Prokaryotes > Bacteria > Bacilli > Paenibacillus)
Projected from a reference pathway through KEGG orthologs, so not all of it need apply to this organism.
Class: Metabolism > Energy metabolism

Methane is metabolized principally by methanotrophs and methanogens in the global carbon cycle. Methanotrophs consume methane as the only source of carbon, while methanogens produce methane as a metabolic byproduct. Methylotrophs, which are microorganisms that can obtain energy for growth by oxidizing one-carbon compounds, such as methanol and methane, are situated between methanotrophs and methanogens. Methanogens can obtain energy for growth by converting a limited number of substrates to methane under anaerobic conditions. Three types of methanogenic pathways are known: CO2 to methane, methanol to methane, and acetate to methane. Methanogens use 2-mercaptoethanesulfonate (CoM; coenzyme M) as the terminal methyl carrier in methanogenesis and have four enzymes for CoM biosynthesis. Coenzyme B-Coenzyme M heterodisulfide reductase (Hdr), requiring for the final reaction steps of methanogenic pathway, is divided into two types: cytoplasmic HdrABC in most methanogens and membrane-bound HdrED in Methanosarcina species. In methanotrophs and methyltrophs methane is oxidized to form formaldehyde, which is at the diverging point for further oxidation to CO2 for energy source and assimilation for biosynthesis. There are three pathways that convert formaldehyde to C2 or C3 compounds: serine pathway, ribulose monophosphate pathway, and xylulose monophosphate pathway. The first two pathways are found in prokaryotes and the third is found in yeast. As a special case of methylotrophs, various amines can be used as carbon sources in trimethylamine metabolism.

## Formaldehyde assimilation, ribulose monophosphate pathway (module M00345, complete in this genome)
1. D-Ribulose 5-phosphate + Formaldehyde <=> D-arabino-Hex-3-ulose 6-phosphate (R05338, EC 4.1.2.43). Catalysed by 3-hexulose-6-phosphate synthase: ABE82_24515.
2. D-arabino-Hex-3-ulose 6-phosphate <=> D-Fructose 6-phosphate (R05339, EC 5.3.1.27). Catalysed by 6-phospho-3-hexuloisomerase: ABE82_13080, ABE82_24520.
3. D-Fructose 6-phosphate => D-Fructose 1,6-bisphosphate. ATP + D-Fructose 6-phosphate <=> ADP + D-Fructose 1,6-bisphosphate (R00756, EC 2.7.1.11). Catalysed by 6-phosphofructokinase 1: ABE82_09045.
4. D-Fructose 1,6-bisphosphate <=> D-Glyceraldehyde 3-phosphate. D-Fructose 1,6-bisphosphate <=> Glycerone phosphate + D-Glyceraldehyde 3-phosphate (R01068, EC 4.1.2.13). Catalysed by fructose-bisphosphate aldolase, class II: ABE82_00705.

## Serine biosynthesis, glycerate-3P => serine (module M00020, complete in this genome)
1. 3-Phospho-D-glycerate => 3-Phosphonooxypyruvate. 3-Phospho-D-glycerate + NAD+ <=> 3-Phosphonooxypyruvate + NADH + H+ (R01513, EC 1.1.1.95). Catalysed by D-3-phosphoglycerate dehydrogenase / 2-oxoglutarate reductase: ABE82_15195.
2. 3-Phosphonooxypyruvate => O-Phospho-L-serine. O-Phospho-L-serine + 2-Oxoglutarate <=> 3-Phosphonooxypyruvate + L-Glutamate (R04173, EC 2.6.1.52). Catalysed by phosphoserine aminotransferase: ABE82_07785.
3. O-Phospho-L-serine => L-Serine. O-Phospho-L-serine + H2O <=> L-Serine + Orthophosphate (R00582, EC 3.1.3.3). Catalysed by phosphoserine phosphatase: ABE82_14170.

## Further reactions
- Glycine => L-Serine. 5,10-Methylenetetrahydrofolate + Glycine + H2O <=> Tetrahydrofolate + L-Serine (R00945, EC 2.1.2.1). Catalysed by glycine hydroxymethyltransferase: ABE82_23465.
- 2-Phospho-D-glycerate <=> Phosphoenolpyruvate. 2-Phospho-D-glycerate <=> Phosphoenolpyruvate + H2O (R00658, EC 4.2.1.11). Catalysed by enolase 1/2/3: eno (ABE82_00980).
- Phosphoenolpyruvate => Oxaloacetate. Orthophosphate + Oxaloacetate <=> H2O + Phosphoenolpyruvate + CO2 (R00345, EC 4.1.1.31). Catalysed by phosphoenolpyruvate carboxylase: ABE82_22250.
- Oxaloacetate => (S)-Malate. (S)-Malate + NAD+ <=> Oxaloacetate + NADH + H+ (R00342, EC 1.1.1.37). Catalysed by malate dehydrogenase: ABE82_08450.
- Acetate <=> Acetyl phosphate. ATP + Acetate <=> ADP + Acetyl phosphate (R00315, EC 2.7.2.1). Catalysed by acetate kinase: ABE82_14815.
- Acetate <=> Acetyl-CoA. ATP + Acetate + CoA <=> AMP + Diphosphate + Acetyl-CoA (R00235, EC 6.2.1.1). Catalysed by acetyl-CoA synthetase: ABE82_12120, ABE82_16020.
- (2R)-3-Sulfolactate => 3-Sulfopyruvate. (2R)-3-Sulfolactate + NAD+ <=> 3-Sulfopyruvate + NADH + H+ (R07136, EC 1.1.1.37). Catalysed by malate dehydrogenase: ABE82_08450.
- D-Fructose 1,6-bisphosphate => D-Fructose 6-phosphate. D-Fructose 1,6-bisphosphate + H2O <=> D-Fructose 6-phosphate + Orthophosphate (R00762, EC 3.1.3.11). Catalysed by fructose-1,6-bisphosphatase II: glpX (ABE82_11550).
- L-Serine => 5,10-Methylenetetrahydromethanopterin. L-Serine + 5,6,7,8-Tetrahydromethanopterin <=> 5,10-Methylenetetrahydromethanopterin + Glycine + H2O (R09099, EC 2.1.2.1). Catalysed by glycine hydroxymethyltransferase: ABE82_23465.
- 2-Phospho-D-glycerate <=> 3-Phospho-D-glycerate (R01518, EC 5.4.2.11, 5.4.2.12). Catalysed by 2,3-bisphosphoglycerate-dependent phosphoglycerate mutase: ABE82_00575, ABE82_11850, gpmA (ABE82_24475); 2,3-bisphosphoglycerate-independent phosphoglycerate mutase: ABE82_00975.
- Formate => CO2. Formate + NAD+ <=> H+ + CO2 + NADH (R00519, EC 1.17.1.9). Catalysed by formate dehydrogenase major subunit: ABE82_17480.
- CO2 => Formate. CO2 + Hydrogen <=> Formate (R12754, EC 1.17.98.5). Catalysed by formate dehydrogenase (hydrogenase) / hydrogen-dependent carbon dioxide reductase: ABE82_14640; iron hydrogenase HydA2: ABE82_14650; FeS-containing electron transfer protein: ABE82_14655, ABE82_14645.
- Acetyl-CoA => Pyruvate. 2 Reduced ferredoxin + Acetyl-CoA + CO2 + 2 H+ <=> 2 Oxidized ferredoxin + Pyruvate + CoA (R01196, EC 1.2.7.1). Catalysed by pyruvate ferredoxin oxidoreductase alpha subunit: ABE82_15275; pyruvate ferredoxin oxidoreductase gamma subunit: ABE82_15280.
- S-(Hydroxymethyl)glutathione => S-Formylglutathione. S-(Hydroxymethyl)glutathione + NAD+ <=> S-Formylglutathione + NADH + H+ (R06983, EC 1.1.1.284). Catalysed by S-(hydroxymethyl)glutathione dehydrogenase / alcohol dehydrogenase: ABE82_25215.

## Compounds on the reference map, across all species
CO2; Pyruvate; Acetyl-CoA; Acetate; Oxaloacetate; Glycine; Glyoxylate; Formate; L-Serine; Formaldehyde; Phosphoenolpyruvate; L-Tyrosine; D-Fructose 6-phosphate; Tetrahydrofolate; Glycerone phosphate; D-Glyceraldehyde 3-phosphate; Methanol; 5,10-Methylenetetrahydrofolate; (S)-Malate; Hydroxypyruvate; Glycerone; 3-Phospho-D-glycerate; D-Ribulose 5-phosphate; Methylamine; Acetyl phosphate; D-Xylulose 5-phosphate; CO; D-Glycerate; 2-Oxoadipate; D-Fructose 1,6-bisphosphate; Tyramine; Dimethylamine; Trimethylamine; Sulfoacetaldehyde; 2-Phospho-D-glycerate; Methanofuran; Coenzyme F420; Formylmethanofuran; O-Phospho-L-serine; S-Formylglutathione; N-Methyl-L-glutamate; Reduced coenzyme F420; Trimethylamine N-oxide; 5,6,7,8-Tetrahydromethanopterin; 5-Formyl-5,6,7,8-tetrahydromethanopterin; Methane; 3-Phosphonooxypyruvate; Coenzyme M; 2-(Methylthio)ethanesulfonate; 5,10-Methenyltetrahydromethanopterin; L-Malyl-CoA; 5,10-Methylenetetrahydromethanopterin; 5-Methyl-5,6,7,8-tetrahydromethanopterin; Coenzyme B; 5-Amino-6-(1-D-ribitylamino)uracil; Coenzyme M 7-mercaptoheptanoylthreonine-phosphate heterodisulfide; 3-Sulfopyruvate; D-arabino-Hex-3-ulose 6-phosphate; (2R)-O-Phospho-3-sulfolactate; (2R)-3-Sulfolactate; S-(Hydroxymethyl)glutathione; (R)-(Homo)2-citrate; 2-Oxopimelate; 2-Oxosuberate; 7-Oxoheptanoic acid; 7-Mercaptoheptanoic acid; 7-Mercaptoheptanoylthreonine; (-)-threo-Iso(homo)2-citrate; (R)-(Homo)3-citrate; (-)-threo-Iso(homo)3-citrate; 5-Methyl-H4SPT; Tetrahydrosarcinapterin; Coenzyme F420-3; Coenzyme F420-1; Coenzyme F420-0; 7,8-Didemethyl-8-hydroxy-5-deazariboflavin; (2S)-Lactyl-2-diphospho-5'-guanosine; (2S)-2-Phospholactate; cis-(Homo)2-aconitate; cis-(Homo)3-aconitate; gamma-Glutamyltyramine; (5-Formylfuran-3-yl)methyl phosphate; [5-(Aminomethyl)furan-3-yl]methyl phosphate; [5-(Aminomethyl)furan-3-yl]methyl diphosphate; (4-{4-[2-(gamma-L-Glutamylamino)ethyl]phenoxymethyl}furan-2-yl)methanamine; 5-Amino-5-(4-hydroxybenzyl)-6-(D-ribitylimino)-5,6-dihydrouracil; Dehydro coenzyme F420-0; Enolpyruvoyl-2-diphospho-5'-guanosine

## Modules complete in this genome
- Serine biosynthesis, glycerate-3P => serine (M00020)
- Formaldehyde assimilation, ribulose monophosphate pathway (M00345)

## Related pathways
- Glycolysis / Gluconeogenesis; Pentose phosphate pathway; Glycine, serine and threonine metabolism; Lysine biosynthesis; Glyoxylate and dicarboxylate metabolism; Other carbon fixation pathways; Riboflavin metabolism; Folate biosynthesis; Nitrogen metabolism; Sulfur metabolism
